Gluconeogenesis in Rubrobacter tropicus

Class: Carbohydrate biosynthesis. Proteins placed by automatic annotation (unreviewed entries).

Member: fructose-bisphosphatase (EC 3.1.3.11). Genes: GBA63_11670 (A0A6G8QFZ5)
  beta-D-fructose 1,6-bisphosphate + H2O = beta-D-fructose 6-phosphate + phosphate [RHEA:11064]
Member: pyruvate, water dikinase (EC 2.7.9.2). Genes: ppsA (GBA63_20450, A0A6G8QEC3)
  pyruvate + ATP + H2O = phosphoenolpyruvate + AMP + phosphate + 2 H(+) [RHEA:11364]
Member: glucose-6-phosphate isomerase (EC 5.3.1.9). Genes: pgi (GBA63_03115, A0A6G8Q5M4)
  alpha-D-glucose 6-phosphate = beta-D-fructose 6-phosphate [RHEA:11816]
Member: triose-phosphate isomerase (EC 5.3.1.1). Genes: tpiA (GBA63_12820, A0A6G8QAG6)
  D-glyceraldehyde 3-phosphate = dihydroxyacetone phosphate [RHEA:18585]
Member: phosphoenolpyruvate carboxykinase (ATP) (EC 4.1.1.49). Genes: pckA (GBA63_15180, A0A6G8QBI2)
  oxaloacetate + ATP = phosphoenolpyruvate + ADP + CO2 [RHEA:18617]
Member: pyruvate carboxylase (EC 6.4.1.1). Genes: GBA63_01425 (A0A6G8Q4P5)
  hydrogencarbonate + pyruvate + ATP = oxaloacetate + ADP + phosphate + H(+) [RHEA:20844]
